MapMan bin: Protein translocation > plasmodesmata intercellular trafficking > regulatory protein (SIEL)
Species: Marchantia polymorpha
Database: MapMan bin assignment (MapMan store resource 538)
Identifier: 23.6.1
Parent bin: Protein translocation > plasmodesmata intercellular trafficking

Genes assigned to this bin (1):
- mapoly0011s0138
